# Mismatch repair - Salipaludibacillus sp. LMS25
KEGG pathway slms03430
Organism: Salipaludibacillus sp. LMS25 (Prokaryotes > Bacteria > Bacilli > Salipaludibacillus)
Genes are placed on KEGG's reference pathway by orthology. The organism may not use every step.
Class: Genetic Information Processing > Replication and repair

[Genes]
mutS (MM221_21245): DNA mismatch repair protein MutS [K03555]
MM221_02870: endonuclease MutS2 [K07456]
mutL (MM221_21240): DNA mismatch repair endonuclease MutL [K03572]
pcrA (MM221_13890): DNA helicase PcrA [K03657; EC 5.6.2.4]
xseA (MM221_18325): exodeoxyribonuclease VII large subunit [K03601; EC 3.1.11.6]
MM221_18330: exodeoxyribonuclease VII small subunit [K03602; EC 3.1.11.6]
recJ (MM221_17100): single-stranded-DNA-specific exonuclease RecJ [K07462; EC 3.1.-.-]
ssb (MM221_08555): single-stranded DNA-binding protein [K03111]
dnaE (MM221_03090): DNA polymerase III subunit alpha [K02337; EC 2.7.7.7]
MM221_00205: PolC-type DNA polymerase III [K03763; EC 2.7.7.7]
dnaN (MM221_08670): DNA polymerase III subunit beta [K02338; EC 2.7.7.7]
dnaX (MM221_08880): DNA polymerase III subunit gamma/tau [K02343; EC 2.7.7.7]
holA (MM221_17585): DNA polymerase III subunit delta [K02340; EC 2.7.7.7]
holB (MM221_08950): DNA polymerase III subunit delta' [K02341; EC 2.7.7.7]
MM221_19690: 3'-5' exonuclease [K02342; EC 2.7.7.7]
ligA (MM221_13895): NAD-dependent DNA ligase LigA [K01972; EC 6.5.1.2]
